# Redox homeostasis > glutathione-based redox regulation > glutathione S-transferase activities > class tau glutathione S-transferase

Organism: Brassica oleracea
Source: MapMan bin assignment (PLAZA 5.0)

Genes assigned to this bin (42):
BolC6t38216H, BolC6t39450H, BolC1t05466H, BolC6t40250H, BolC3t14600H, BolC8t51950H, BolC7t42517H, BolC8t51638H, BolC5t30267H, BolC6t38759H, BolC4t27383H, BolC5t30266H, BolC8t52438H, BolC3t18691H, BolC4t23675H, BolC3t15472H, BolSC101t60212H, BolC6t38217H, BolC6t39452H, BolC8t51951H, BolC6t38213H, BolC6t36695H, BolC5t30268H, BolC2t08769H, BolC2t09231H,
BolC9t55154H, BolC6t40252H, BolC9t57870H, BolC2t08770H, BolC6t38215H, BolC6t39451H, BolC5t29602H, BolC8t49400H, BolC5t31085H, BolC8t51949H, BolC3t19122H, BolC6t40251H, BolC4t23664H, BolC6t39903H, BolC4t27379H, BolC4t27384H, BolC4t27376H

Identifier: 10.3.3.3
Parent bin: Redox homeostasis > glutathione-based redox regulation > glutathione S-transferase activities
